Organism: Homo sapiens

Predicted complexes listed under this subunit:
[this subunit], CRYBB1 [hu.MAP3]
[this subunit], CRYBB1 [hu.MAP3]

Subunit: MOCS2